External stimuli response > toxic compounds > heavy metal > metallothionein
Vaccinium macrocarpon, MapMan bin assignment (PLAZA 5.0)

Identifier: 26.7.1.1
Parent bin: External stimuli response > toxic compounds > heavy metal

Genes assigned to this bin (3):
- vmacro03072
- vmacro11863
- vmacro20155
